Organism: Arabidopsis lyrata
Source: PlantRegMap
Method: promoter motif matches that lie in conserved elements or pass the FunTFBS conservation filter

Targets with a functional binding site (FunTFBS) (37):
314327, 316086, 322141, 346948, 355933, 356828, 357028, 470480, 474793, 476146, 479158, 481034, 481680, 482714, 483146, 484240, 484979, 485399, 487338, 490718, 491342, 496706, 496846, 497009, 497065,
497111, 904533, 917381, 920881, 921262, 925426, 928005, 930788, 935283, 936117, 947269, 949448

Targets with a motif in a conserved element (70):
487838, 482626, 481114, 890923, 485074, 339218, 477303, 486656, 949785, 489476, 489019, 477874, 326581, 490677, 947442, 486112, 491552, 476823, 311286, 497372, 905490, 942000, 490882, 489620, 490654,
473005, 930445, 489021, 887710, 479215, 922911, 928691, 934964, 496326, 950127, 933010, 482801, 489077, 490489, 489474, 894152, 496297, 479430, 496413, 928970, 931981, 946828, 342282, 951543, 931702,
910808, 493876, 938496, 930731, 479794, 479483, 320838, 472407, 492514, 936001, 475919, 489868, 483843, 943235, 478447, 358820, 948687, 471189, 357447, 942557

Regulon: 488595 targets
